Phospholipid metabolism in Peucedramus taeniatus

Class: Lipid metabolism. Proteins placed by automatic annotation (unreviewed entries).

Other members. Genes: Plpp1 (PEUTAE_R12690, A0A852F9A7), Plpp4 (PEUTAE_R11098, A0A852F9P9), Plpp5 (PEUTAE_R06130, A0A852FYF3)
